UDP-alpha-D-glucuronate biosynthesis in Ruficoccus amylovorans

Class: Nucleotide-sugar biosynthesis. Proteins placed by automatic annotation (unreviewed entries).

Sub-pathway: UDP-alpha-D-glucuronate from UDP-alpha-D-glucose
Step 1 of 1: UDP-glucose 6-dehydrogenase (EC 1.1.1.22). Genes: H5P28_15240 (A0A842HKE0)
  UDP-alpha-D-glucose + 2 NAD(+) + H2O = UDP-alpha-D-glucuronate + 2 NADH + 3 H(+) [RHEA:23596]
